Putative Transporters in Microlunatus soli DSM 21800
Subsystem of EMBL GEMs Microlunatus soli DSM 21800, a genome-scale metabolic model of Microlunatus soli DSM 21800. It holds 3 reactions and 2 genes.
The model file names no subsystems; reactions are grouped by the subsystem or pathway that their identifiers have in BiGG, VMH, KEGG or MetaCyc, so a group may be only a fragment of its pathway.

1. D-glucarate transport via proton symport, reversible (GLCRt2r)
   D-Glucarate [extracellular space] + H+ [extracellular space] <=> D-Glucarate [cytosol] + H+ [cytosol]
   Genes: WP_091526433.1

2. 3-hydroxycinnamic acid transport via proton symport, reversible (HCINNMt2r)
   3-hydroxycinnamic acid [extracellular space] + H+ [extracellular space] <=> 3-hydroxycinnamic acid [cytosol] + H+ [cytosol]
   Genes: WP_091529063.1

3. 3-(3-hydroxyphenyl)propionate transport via proton symport, reversible (HPPPNt2r)
   3-(3-hydroxy-phenyl)propionate [extracellular space] + H+ [extracellular space] <=> 3-(3-hydroxy-phenyl)propionate [cytosol] + H+ [cytosol]
   Genes: WP_091529063.1

Genes: WP_091526433.1, WP_091529063.1